Heme biosynthesis in Candidatus Mycosynbacter amalyticus

Genome GCF_025273655.1 (Other_Bacteria); 2 of 14 orthologous groups present.

- GlnS, Glutamyl-tRNA synthetase (COG0008; EC 6.1.1.17): GII36_RS02325 (WP_260764171.1, 479 aa)
  tRNA(Glu) + L-glutamate + ATP = L-glutamyl-tRNA(Glu) + AMP + diphosphate
- HemY, Protoporphyrinogen IX oxidase (COG1232; EC 1.3.3.4): GII36_RS05780 (WP_260763391.1, 525 aa)
  protoporphyrinogen IX + 3 O2 = protoporphyrin IX + 3 H2O2
Not found in this genome: HemA (COG0373), HemL (COG0001), HemB (COG0113), HemC (COG0181), HemD (COG1587), HemE (COG0407), HemF (COG0408), HemN (COG0635), FldA (COG0716), HemJ (COG1981), HemH (COG0276), CysG2 (COG1648)
